S-adenosyl-L-methionine biosynthesis in Pycnonotus jocosus

Class: Amino-acid biosynthesis. Proteins placed by automatic annotation (unreviewed entries).

Sub-pathway: S-adenosyl-L-methionine from L-methionine
Step 1 of 1: methionine adenosyltransferase (EC 2.5.1.6). Genes: Mat1a (PYCJOC_R14024, A0A7L2NTN9), Mat2a (PYCJOC_R06032, A0A7L2NXR3)
  L-methionine + ATP + H2O = S-adenosyl-L-methionine + phosphate + diphosphate [RHEA:21080]

Not placed at a step:
Other members. Genes: Mat2b (PYCJOC_R08184, A0A7L2PDV0)
